Organism: Lupinus albus
Source: MapMan bin assignment (PLAZA 5.0)

Genes assigned to this bin (42):
Lalb_Chr10g0097951, Lalb_Chr07g0185331, Lalb_Chr11g0074631, Lalb_Chr16g0377911, Lalb_Chr17g0342891, Lalb_Chr17g0340291, Lalb_Chr16g0379461, Lalb_Chr23g0271791, Lalb_Chr17g0340521, Lalb_Chr12g0203991, Lalb_Chr05g0219491, Lalb_Chr02g0160251, Lalb_Chr06g0175441, Lalb_Chr13g0290491, Lalb_Chr09g0324291, Lalb_Chr23g0277551, Lalb_Chr14g0367961, Lalb_Chr13g0303421, Lalb_Chr18g0047961, Lalb_Chr13g0299791, Lalb_Chr05g0213831, Lalb_Chr09g0322621, Lalb_Chr05g0220441, Lalb_Chr22g0355881, Lalb_Chr09g0329351,
Lalb_Chr19g0126611, Lalb_Chr11g0067231, Lalb_Chr16g0379041, Lalb_Chr25g0283551, Lalb_Chr02g0155251, Lalb_Chr07g0195531, Lalb_Chr23g0267701, Lalb_Chr02g0160071, Lalb_Chr04g0254291, Lalb_Chr02g0159621, Lalb_Chr10g0100771, Lalb_Chr19g0131971, Lalb_Chr05g0212961, Lalb_Chr08g0232021, Lalb_Chr06g0176081, Lalb_Chr16g0392611, Lalb_Chr10g0098131

MapMan bin: RNA biosynthesis > transcriptional regulation > Homeobox  transcription factor superfamily > transcription factor (HD-ZIP I/II)
Identifier: 15.5.3.1
Parent bin: RNA biosynthesis > transcriptional regulation > Homeobox  transcription factor superfamily
